# Chromatin organisation > post-translational histone modification > histone lysine methylation > class-I histone methyltransferase activities > PRC2 histone methylation complex

Organism: Panicum hallii
Source: MapMan bin assignment (PLAZA 5.0)

Chromatin organisation > post-translational histone modification > histone lysine methylation > class-I histone methyltransferase activities > PRC2 histone methylation complex > VRN/FIS/EMF core subcomplexes (9):
- Pahal.2G220800
- Pahal.4G314200
- Pahal.6G026400
- Pahal.6G076500
- Pahal.7G025100
- Pahal.9G085700
- Pahal.9G085900
- Pahal.9G156500
- Pahal.9G491000

Chromatin organisation > post-translational histone modification > histone lysine methylation > class-I histone methyltransferase activities > PRC2 histone methylation complex > associated protein factors (13):
Pahal.1G037100, Pahal.1G153400, Pahal.1G360200, Pahal.3G116400, Pahal.3G153400, Pahal.3G449900, Pahal.5G047400, Pahal.5G262300, Pahal.5G281300, Pahal.5G352000, Pahal.5G483600, Pahal.6G069100, Pahal.9G155600

Identifier: 12.3.3.2.1
Parent bin: Chromatin organisation > post-translational histone modification > histone lysine methylation > class-I histone methyltransferase activities
Child terms with annotated genes: Chromatin organisation > post-translational histone modification > histone lysine methylation > class-I histone methyltransferase activities > PRC2 histone methylation complex > VRN/FIS/EMF core subcomplexes (9); Chromatin organisation > post-translational histone modification > histone lysine methylation > class-I histone methyltransferase activities > PRC2 histone methylation complex > associated protein factors (13)
